MapMan bin: RNA biosynthesis > RNA polymerase II-dependent transcription > transcription elongation > PAF1C transcription initiation and elongation complex > component VIP3/SKI8
Species: Physcomitrium patens
Database: MapMan bin assignment (PLAZA 5.0)
Identifier: 15.3.5.1.6
Parent bin: RNA biosynthesis > RNA polymerase II-dependent transcription > transcription elongation > PAF1C transcription initiation and elongation complex

Genes assigned to this bin (2):
- Pp3c2_28110
- Pp3c2_28090
